Nitrate reduction (assimilation) in Providencia alcalifaciens DSM 30120

Class: Nitrogen metabolism. Proteins placed by automatic annotation (unreviewed entries).

Member: nitrite reductase (cytochrome; ammonia-forming) (EC 1.7.2.2). Genes: nrfA (PROVALCAL_03789, B6XK79)
  6 Fe(III)-[cytochrome c] + NH4(+) + 2 H2O = 6 Fe(II)-[cytochrome c] + nitrite + 8 H(+) [RHEA:13089]
